L-threonine degradation via oxydo-reductase pathway in Streptomyces griseus subsp. griseus NBRC 13350

Class: Amino-acid degradation. Proteins placed by automatic annotation (unreviewed entries).

Sub-pathway: glycine from L-threonine
Step 2 of 2: glycine C-acetyltransferase (EC 2.3.1.29). Genes: kbl (SGR_1443, B1VWE6)
  glycine + acetyl-CoA = (2S)-2-amino-3-oxobutanoate + CoA [RHEA:20736]
